Path2Models BMID000000142200: Porphyrin and chlorophyll metabolism
Organism: Amphimedon queenslandica
18 reactions and 18 genes.
The model assigns no subsystems; reactions are grouped by the KEGG pathway of their KEGG reaction, so a group may be only a fragment of its pathway. Arrows are two-way because the pipeline did not curate directions.

- H(+) + glycine + succinyl-CoA(5-) <-> CoA + CO(2) + 5-aminolevulinate in the intracellular. succinyl-CoA:glycine C-succinyltransferase (decarboxylating) (EC 2.3.1.37), encoded by LOC100637067.
- H(+) + 2 H2O + porphobilinogen(1-) <-> 2 5-aminolevulinate in the intracellular. 5-aminolevulinate hydro-lyase (adding 5-aminolevulinate and cyclizing; porphobilinogen-forming) (EC 4.2.1.24), encoded by LOC100636371.
- 2 H(+) + dioxygen + coproporphyrinogen III(4-) <-> 2 CO(2) + 2 H2O + protoporphyrinogen(2-) in the intracellular. Coproporphyrinogen:oxygen oxidoreductase(decarboxylating) (EC 1.3.3.3), encoded by LOC100634446 or LOC100635286.
- 4 H(+) + uroporphyrinogen III(8-) <-> 4 CO(2) + coproporphyrinogen III(4-) in the intracellular. Uroporphyrinogen-III carboxy-lyase (EC 4.1.1.37), encoded by LOC100641727.
- 4 H(+) + uroporphyrinogen I <-> 4 CO(2) + coproporphyrinogen I in the intracellular. Uroporphyrinogen I carboxy-lyase (EC 4.1.1.37), encoded by LOC100641727.
- 2 CO(2) + 2 5'-deoxyadenosine + protoporphyrinogen(2-) + 2 L-methionine zwitterion <-> 2 S-adenosyl-L-methionine + coproporphyrinogen III(4-) in the intracellular. coproporphyrinogen-III:S-adenosyl-L-methionine oxidoreductase(decarboxylating) (EC 1.3.99.22), encoded by LOC100634446 or LOC100635286.
- 3 hydrogen peroxide + Protoporphyrin <-> protoporphyrinogen(2-) + 3 dioxygen in the intracellular. protoporphyrinogen-IX:oxygen oxidoreductase (EC 1.3.3.4), encoded by LOC100635575.
- 4 H(+) + 4 Fe(2+) + dioxygen <-> 4 Fe(3+) + 2 H2O in the intracellular. Fe(II):oxygen oxidoreductase (EC 1.16.3.1), encoded by LOC100640860 or 100640982.
- Protoporphyrin + 3 Menaquinol <-> protoporphyrinogen(2-) + 3 Menaquinone in the intracellular. protoporphyrinogen IX:menaquinone oxidoreductase (EC 1.3.5.3), encoded by LOC100635575.
- bis(beta-glucosyluronate)bilirubin + 2 H2O + 3 AH2 <-> 2 D-glucopyranuronate + 3 an oxidized electron acceptor + D-Urobilinogen in the intracellular. Bilirubin beta-diglucuronide glucuronosohydrolase (EC 1.-.-.-, 3.2.1.31), encoded by LOC100635525 or LOC100635650.
- holocytochrome c <-> heme b + Apocytochrome c in the intracellular. Cytochrome c apocytochrome-c-lyase (EC 4.4.1.17), encoded by LOC100632281.
- 2 H(+) + heme b <-> Fe(2+) + Protoporphyrin in the intracellular. protoheme ferro-lyase (protoporphyrin-forming) (EC 4.99.1.1), encoded by LOC100636868.
- H2O + uroporphyrinogen III(8-) <-> preuroporphyrinogen(8-) in the intracellular. Hydroxymethylbilane hydro-lyase(cyclizing) (EC 4.2.1.75), encoded by LOC100634566.
- H2O + 4 porphobilinogen(1-) <-> 4 NH4(+) + preuroporphyrinogen(8-) in the intracellular. porphobilinogen:(4-[2-carboxyethyl]-3-[carboxymethyl]pyrrol-2-yl)methyltransferase (hydrolysing) (EC 2.5.1.61, 4.2.1.24, 4.3.1.8), encoded by LOC100632190.
- ATP + L-glutamate + tRNA(Glu) <-> diphosphate(3-) + AMP + L-glutamyl-tRNA(Glu) in the intracellular. L-glutamate:tRNA(Glu) ligase (AMP-forming) (EC 6.1.1.17, 6.1.1.24), encoded by LOC100636745 or LOC100639294.
- H(+) + ATP + Cob(I)yrinate a,c diamide <-> adenosylcob(III)yrinate a,c-diamide + triphosphate(4-) in the intracellular. ATP:cob(I)yrinic acid-a,c-diamide Cobeta-adenosyltransferase (EC 2.5.1.17), encoded by LOC100638517.
- H(+) + cob(I)inamide + ATP <-> triphosphate(4-) + adenosylcobinamide in the intracellular. ATP:cobinamide Cobeta-adenosyltransferase (EC 2.5.1.17), encoded by LOC100638517.
- ferroheme o <-> heme a in the intracellular. R07412, encoded by LOC100632751.

Genes: LOC100637067, LOC100634446, LOC100635286, LOC100635525, LOC100635650, LOC100632281, LOC100636868, LOC100640860, 100640982, LOC100635575, LOC100641727, LOC100634566, LOC100632190, LOC100636371, LOC100636745, LOC100639294, LOC100638517, LOC100632751